Glycolysis in Streptomyces oceani

Class: Carbohydrate degradation. Proteins placed by automatic annotation (unreviewed entries).

Sub-pathway: D-glyceraldehyde 3-phosphate and glycerone phosphate from D-glucose
Step 2 of 4: glucose-6-phosphate isomerase (EC 5.3.1.9). Genes: pgi (AN216_18290, A0A1E7JZ19)
  alpha-D-glucose 6-phosphate = beta-D-fructose 6-phosphate [RHEA:11816]
Step 3 of 4: 6-phosphofructokinase (EC 2.7.1.11). Genes: pfkA (AN216_01520, A0A1E7KP09)
  beta-D-fructose 6-phosphate + ATP = beta-D-fructose 1,6-bisphosphate + ADP + H(+) [RHEA:16109]
Step 4 of 4: fructose-bisphosphate aldolase (EC 4.1.2.13). Genes: AN216_20435 (A0A1E7JXK8)
  beta-D-fructose 1,6-bisphosphate = D-glyceraldehyde 3-phosphate + dihydroxyacetone phosphate [RHEA:14729]

Sub-pathway: D-glyceraldehyde 3-phosphate from glycerone phosphate
Step 1 of 1: triose-phosphate isomerase (EC 5.3.1.1). Genes: tpiA (AN216_18305, A0A1E7JYV6)
  D-glyceraldehyde 3-phosphate = dihydroxyacetone phosphate [RHEA:18585]

Sub-pathway: pyruvate from D-glyceraldehyde 3-phosphate
Step 2 of 5: phosphoglycerate kinase (EC 2.7.2.3). Genes: pgk (AN216_18310, A0A1E7JZ04)
  (2R)-3-phosphoglycerate + ATP = (2R)-3-phospho-glyceroyl phosphate + ADP [RHEA:14801]
Step 3 of 5: phosphoglycerate mutase (2,3-diphosphoglycerate-dependent) (EC 5.4.2.11); phosphoglycerate mutase (2,3-diphosphoglycerate-independent) (EC 5.4.2.12). Genes: gpmA (AN216_05125, A0A1E7KM75)
  (2R)-2-phosphoglycerate = (2R)-3-phosphoglycerate [RHEA:15901]
Step 4 of 5: phosphopyruvate hydratase (EC 4.2.1.11). Genes: eno (AN216_03365, A0A1E7KN00)
  (2R)-2-phosphoglycerate = phosphoenolpyruvate + H2O [RHEA:10164]
Step 5 of 5: pyruvate kinase (EC 2.7.1.40). Genes: AN216_18575 (A0A1E7JZC1), AN216_01535 (A0A1E7KP47)
  pyruvate + ATP = phosphoenolpyruvate + ADP + H(+) [RHEA:18157]
